(R)-pantothenate biosynthesis in Streptomyces seoulensis

Class: Cofactor biosynthesis. Proteins placed by automatic annotation (unreviewed entries).

Sub-pathway: (R)-pantoate from 3-methyl-2-oxobutanoate
Step 1 of 2: 3-methyl-2-oxobutanoate hydroxymethyltransferase (EC 2.1.2.11). Genes: panB (D0Z67_08060, A0A4P6TTY4)
  (6R)-5,10-methylene-5,6,7,8-tetrahydrofolate + 3-methyl-2-oxobutanoate + H2O = 2-dehydropantoate + (6S)-5,6,7,8-tetrahydrofolate [RHEA:11824]
Step 2 of 2: 2-dehydropantoate 2-reductase (EC 1.1.1.169). Genes: D0Z67_08410 (A0A4P6TSR4)
  (R)-pantoate + NADP(+) = 2-dehydropantoate + NADPH + H(+) [RHEA:16233]

Sub-pathway: beta-alanine from L-aspartate
Step 1 of 1: aspartate 1-decarboxylase (EC 4.1.1.11). Genes: panD (D0Z67_27270, A0A4P6U1C0), panD (D0Z67_26060, A0A4P6U284)
  L-aspartate + H(+) = beta-alanine + CO2 [RHEA:19497]

Sub-pathway: (R)-pantothenate from (R)-pantoate and beta-alanine
Step 1 of 1: pantoate--beta-alanine ligase (AMP-forming) (EC 6.3.2.1). Genes: panC (D0Z67_16210, A0A4P6U122)
  (R)-pantoate + beta-alanine + ATP = (R)-pantothenate + AMP + diphosphate + H(+) [RHEA:10912]
